Isopentenyl diphosphate biosynthesis via DXP pathway in Arboricoccus pini

Class: Isoprenoid biosynthesis. Proteins placed by automatic annotation (unreviewed entries).

Sub-pathway: isopentenyl diphosphate from 1-deoxy-D-xylulose 5-phosphate
Step 1 of 6: 1-deoxy-D-xylulose-5-phosphate reductoisomerase (EC 1.1.1.267). Genes: dxr (SAMN07250955_106109, A0A212R758)
  2-C-methyl-D-erythritol 4-phosphate + NADP(+) = 1-deoxy-D-xylulose 5-phosphate + NADPH + H(+) [RHEA:13717]
Step 3 of 6: 4-(cytidine 5'-diphospho)-2-C-methyl-D-erythritol kinase (EC 2.7.1.148). Genes: ispE (SAMN07250955_101155, A0A212PY94)
  4-CDP-2-C-methyl-D-erythritol + ATP = 4-CDP-2-C-methyl-D-erythritol 2-phosphate + ADP + H(+) [RHEA:18437]
Step 4 of 6: 2-C-methyl-D-erythritol 2,4-cyclodiphosphate synthase (EC 4.6.1.12); 2-C-methyl-D-erythritol 4-phosphate cytidylyltransferase (EC 2.7.7.60). Genes: ispDF (SAMN07250955_102116, A0A212QNW9)
  4-CDP-2-C-methyl-D-erythritol 2-phosphate = 2-C-methyl-D-erythritol 2,4-cyclic diphosphate + CMP [RHEA:23864]
  2-C-methyl-D-erythritol 4-phosphate + CTP + H(+) = 4-CDP-2-C-methyl-D-erythritol + diphosphate [RHEA:13429]
Step 5 of 6: (E)-4-hydroxy-3-methylbut-2-enyl-diphosphate synthase (flavodoxin) (EC 1.17.7.3). Genes: ispG (SAMN07250955_104237, A0A212QZZ3)
  (2E)-4-hydroxy-3-methylbut-2-enyl diphosphate + oxidized [flavodoxin] + H2O + 2 H(+) = 2-C-methyl-D-erythritol 2,4-cyclic diphosphate + reduced [flavodoxin] [RHEA:43604]
Step 6 of 6: 4-hydroxy-3-methylbut-2-enyl diphosphate reductase (EC 1.17.7.4). Genes: ispH (SAMN07250955_101355, A0A212Q237)
  isopentenyl diphosphate + 2 oxidized [2Fe-2S]-[ferredoxin] + H2O = (2E)-4-hydroxy-3-methylbut-2-enyl diphosphate + 2 reduced [2Fe-2S]-[ferredoxin] + 2 H(+) [RHEA:24488]
  dimethylallyl diphosphate + 2 oxidized [2Fe-2S]-[ferredoxin] + H2O = (2E)-4-hydroxy-3-methylbut-2-enyl diphosphate + 2 reduced [2Fe-2S]-[ferredoxin] + 2 H(+) [RHEA:24825]
